# Protein biosynthesis > ribosome biogenesis > large ribosomal subunit (LSU) > LSU proteome > component RPL27a

Organism: Durio zibethinus
Source: MapMan bin assignment (PLAZA 5.0)

Genes assigned to this bin (4):
- Duzib205G2045
- Duzib248G0293
- Duzib251G0442
- Duzib268G0400

Identifier: 17.1.2.1.28
Parent bin: Protein biosynthesis > ribosome biogenesis > large ribosomal subunit (LSU) > LSU proteome
